# Various types of N-glycan biosynthesis - Dictyostelium purpureum (cellular slime mold)
KEGG pathway dpp00513
Organism: Dictyostelium purpureum (cellular slime mold) (Eukaryotes > Protists > Amoebozoa > Dictyostelia)
Genes are placed on KEGG's reference pathway by orthology. The organism may not use every step.
Class: Metabolism > Glycan biosynthesis and metabolism

Reactions:
* (Glc)3 (GlcNAc)2 (Man)9 (PP-Dol)1 + Protein asparagine => Dolichyl diphosphate + (Glc)3 (GlcNAc)2 (Man)9 (Asn)1. Protein asparagine + G00008 <=> Dolichyl diphosphate + G00009 (R05976, EC 2.4.99.18). Catalysed by dolichyl-diphosphooligosaccharide---protein glycosyltransferase: DICPUDRAFT_150543; dolichyl-diphosphooligosaccharide---protein glycosyltransferase subunit 1 (ribophorin I): DICPUDRAFT_91755; dolichyl-diphosphooligosaccharide---protein glycosyltransferase subunit 2 (ribophorin II): DICPUDRAFT_77786; dolichyl-diphosphooligosaccharide---protein glycosyltransferase subunit DAD1/OST2: DICPUDRAFT_27911; dolichyl-diphosphooligosaccharide---protein glycosyltransferase subunit DDOST/WBP1: DICPUDRAFT_158975; dolichyl-diphosphooligosaccharide---protein glycosyltransferase subunit MAGT1/TUSC3: DICPUDRAFT_157428; oligosaccharyltransferase complex subunit OSTC: DICPUDRAFT_92195; dolichyl-diphosphooligosaccharide--protein glycosyltransferase subunit KCP2: DICPUDRAFT_155634.
* (GlcNAc)2 (Man)8 (Asn)1 => (GlcNAc)2 (Man)5 (Asn)1. G10694 + 3 H2O <=> G00012 + 3 D-Mannose (R12479, EC 3.2.1.113). Catalysed by mannosyl-oligosaccharide alpha-1,2-mannosidase: DICPUDRAFT_155265, DICPUDRAFT_157585, DICPUDRAFT_55071, DICPUDRAFT_86464.
* (GlcNAc)2 (Man)5 (Asn)1 => (GlcNAc)3 (Man)5 (Asn)1. UDP-N-acetyl-D-glucosamine + G00012 <=> UDP + G00013 (R05983, EC 2.4.1.101). Catalysed by alpha-1,3-mannosyl-glycoprotein beta-1,2-N-acetylglucosaminyltransferase: DICPUDRAFT_88972.
* (GlcNAc)3 (Man)5 (Asn)1 => (GlcNAc)3 (Man)3 (Asn)1. G00013 + 2 H2O <=> G00014 + 2 alpha-D-Mannose (R05984, EC 3.2.1.114). Catalysed by alpha-mannosidase II: DICPUDRAFT_45100, DICPUDRAFT_74852.
* (GlcNAc)4 (Man)3 (Asn)1 => Core fucose. GDP-L-fucose + G00015 <=> GDP + Core fucose (R05988, EC 2.4.1.68). Catalysed by glycoprotein 6-alpha-L-fucosyltransferase: DICPUDRAFT_80087.
* (GlcNAc)4 (Man)3 (Xyl)1 (Asn)1 => (GlcNAc)4 (LFuc)1 (Man)3 (Xyl)1 (Asn)1. GDP-L-fucose + G00179 <=> GDP + G13056 (R09318, EC 2.4.1.214). Catalysed by glycoprotein 3-alpha-L-fucosyltransferase: DICPUDRAFT_157080.
* (GlcNAc)3 (Man)3 (Asn)1 => (GlcNAc)3 (LFuc)1 (Man)3 (Asn)1. GDP-L-fucose + G00014 <=> GDP + G10770 (R09319, EC 2.4.1.68). Catalysed by glycoprotein 6-alpha-L-fucosyltransferase: DICPUDRAFT_80087.
* (GlcNAc)3 (LFuc)1 (Man)3 (Asn)1 => (GlcNAc)3 (LFuc)2 (Man)3. GDP-L-fucose + G10770 <=> GDP + G05477 (R11318, EC 2.4.1.214). Catalysed by glycoprotein 3-alpha-L-fucosyltransferase: DICPUDRAFT_157080.
* UDP-N-acetyl-D-glucosamine + N-Acetyl-D-glucosaminyldiphosphodolichol <=> UDP + N,N'-Chitobiosyldiphosphodolichol (R05970, EC 2.4.1.141). Catalysed by beta-1,4-N-acetylglucosaminyltransferase: DICPUDRAFT_88818.
* GDP-D-mannose + N,N'-Chitobiosyldiphosphodolichol <=> GDP + G00003 (R05972, EC 2.4.1.142). Catalysed by beta-1,4-mannosyltransferase: DICPUDRAFT_52859.
* GDP-D-mannose + G00003 <=> GDP + G00004 (R05973, EC 2.4.1.132). Catalysed by alpha-1,3/alpha-1,6-mannosyltransferase: DICPUDRAFT_88372.
* G00005 + GDP-D-mannose <=> G10526 + GDP (R06127, EC 2.4.1.131). Catalysed by alpha-1,2-mannosyltransferase: DICPUDRAFT_45300.
* G10526 + GDP-D-mannose <=> G00006 + GDP (R06128, EC 2.4.1.131). Catalysed by alpha-1,2-mannosyltransferase: DICPUDRAFT_45300.
* GDP-D-mannose + G00004 <=> GDP + G00005 (R06238, EC 2.4.1.257). Catalysed by alpha-1,3/alpha-1,6-mannosyltransferase: DICPUDRAFT_88372.
* Dolichyl phosphate D-mannose + G00006 <=> Dolichyl phosphate + G10595 (R06258, EC 2.4.1.258). Catalysed by alpha-1,3-mannosyltransferase: DICPUDRAFT_37084.
* Dolichyl phosphate D-mannose + G10596 <=> Dolichyl phosphate + G10597 (R06260, EC 2.4.1.260). Catalysed by alpha-1,6-mannosyltransferase: DICPUDRAFT_80121.
* Dolichyl phosphate D-mannose + G10597 <=> Dolichyl phosphate + G00007 (R06261, EC 2.4.1.261). Catalysed by alpha-1,2-mannosyltransferase: DICPUDRAFT_96848.

Interactions and regulation (reference wiring, genes placed by orthology):
* Key: -> activation, -| inhibition, => induced expression, =| repressed expression, --- binding, -+- dissociation, ..> indirect effect, -/- lost interaction, ... state change.
* DICPUDRAFT_155265 [MAN1A_C] group (DICPUDRAFT_155265 [MAN1A_C], DICPUDRAFT_157585 [MAN1A_C], DICPUDRAFT_55071 [MAN1A_C], DICPUDRAFT_86464 [MAN1A_C]) is linked to DICPUDRAFT_88972 [MGAT1] (relation type not given)
* DICPUDRAFT_88972 [MGAT1] is linked to DICPUDRAFT_45100 [MAN2]/DICPUDRAFT_74852 [MAN2] (relation type not given)
* DICPUDRAFT_157080 [glycoprotein 3-alpha-L-fucosyltransferase] is linked to DICPUDRAFT_30528 [HEXA_B]/DICPUDRAFT_83242 [HEXA_B]/DICPUDRAFT_93851 [HEXA_B] (relation type not given)

Other genes on the map:
* DICPUDRAFT_30528: hypothetical protein [K12373; EC 3.2.1.52]
* DICPUDRAFT_83242: hypothetical protein [K12373; EC 3.2.1.52]
* DICPUDRAFT_93851: hypothetical protein [K12373; EC 3.2.1.52]

Modules complete in this genome:
* N-glycosylation by oligosaccharyltransferase (M00072)
